O-Antigen nucleotide sugar biosynthesis - Drosophila arizonae
KEGG pathway daz00541
Organism: Drosophila arizonae (Eukaryotes > Animals > Insects > Diptera)
Projected from a reference pathway through KEGG orthologs, so not all of it need apply to this organism.
Class: Metabolism > Glycan biosynthesis and metabolism

GDP-L-Fuc biosynthesis, GDP-Man => GDP-L-Fuc (module M01016, complete in this genome)
(1) GDP-mannose => GDP-4-dehydro-6-deoxy-D-mannose. GDP-mannose <=> GDP-4-dehydro-6-deoxy-D-mannose + H2O (R00888, EC 4.2.1.47). Catalysed by GDPmannose 4,6-dehydratase: Gmd (108610152).
(2) GDP-4-dehydro-6-deoxy-D-mannose => GDP-L-fucose. GDP-L-fucose + NADP+ <=> GDP-4-dehydro-6-deoxy-D-mannose + NADPH + H+ (R05692, EC 1.1.1.271). Catalysed by GDP-L-fucose synthase: Gmer (108617348).

CMP-Neu5Ac/Neu5Gc biosynthesis, animals, UDP-GlcNAc => CMP-Neu5Ac => CMP-Neu5Gc (module M00955, partly present)
(1) UDP-N-acetyl-alpha-D-glucosamine => N-Acetyl-D-mannosamine. Reaction R00414. No gene is listed for this step.
(2) N-Acetyl-D-mannosamine => N-Acetyl-D-mannosamine 6-phosphate. Reaction R02705. No gene is listed for this step.
(3) N-Acetyl-D-mannosamine 6-phosphate <=> N-Acetylneuraminate 9-phosphate. N-Acetylneuraminate 9-phosphate + Orthophosphate <=> N-Acetyl-D-mannosamine 6-phosphate + Phosphoenolpyruvate + H2O (R04435, EC 2.5.1.56, 2.5.1.57). Catalysed by sialic acid synthase: NANS (108621816).
(4) N-Acetylneuraminate 9-phosphate => N-Acetylneuraminate. N-Acetylneuraminate 9-phosphate + H2O <=> N-Acetylneuraminate + Orthophosphate (R01805, EC 3.1.3.29). Catalysed by N-acylneuraminate-9-phosphatase: 108618587.
(5) N-Acetylneuraminate <=> CMP-N-acetylneuraminate. CTP + N-Acetylneuraminate <=> Diphosphate + CMP-N-acetylneuraminate (R01117, EC 2.7.7.43). Catalysed by N-acylneuraminate/3-deoxy-D-glycero-D-galacto-nononate cytidylyltransferase: Csas (108614625).
(6) CMP-N-acetylneuraminate => CMP-N-glycoloylneuraminate. Reaction R01115. No gene is listed for this step.

Further reactions
- UDP-glucose => UDP-glucuronate. UDP-glucose + H2O + 2 NAD+ <=> UDP-glucuronate + 2 NADH + 2 H+ (R00286, EC 1.1.1.22). Catalysed by UDPglucose 6-dehydrogenase: sgl (108613553).
- D-Mannose 6-phosphate => 3-Deoxy-D-glycero-D-galacto-non-2-ulopyranosonate 9-phosphate. Phosphoenolpyruvate + D-Mannose 6-phosphate + H2O <=> 3-Deoxy-D-glycero-D-galacto-non-2-ulopyranosonate 9-phosphate + Orthophosphate (R11439, EC 2.5.1.132). Catalysed by sialic acid synthase: NANS.
- 3-Deoxy-D-glycero-D-galacto-non-2-ulopyranosonate => CMP-3-deoxy-D-glycero-D-galacto-non-2-ulopyranosonate. CTP + 3-Deoxy-D-glycero-D-galacto-non-2-ulopyranosonate <=> Diphosphate + CMP-3-deoxy-D-glycero-D-galacto-non-2-ulopyranosonate (R11441, EC 2.7.7.92). Catalysed by N-acylneuraminate/3-deoxy-D-glycero-D-galacto-nononate cytidylyltransferase: Csas.
- D-Mannose 1-phosphate <=> GDP-mannose. GTP + D-Mannose 1-phosphate <=> Diphosphate + GDP-mannose (R00885, EC 2.7.7.13). Catalysed by mannose-1-phosphate guanylyltransferase: Gmppa (108616907), Gmppb (108621012).
- N-Glycoloyl-neuraminate <=> CMP-N-glycoloylneuraminate. CTP + N-Glycoloyl-neuraminate <=> Diphosphate + CMP-N-glycoloylneuraminate (R04215, EC 2.7.7.43). Catalysed by N-acylneuraminate/3-deoxy-D-glycero-D-galacto-nononate cytidylyltransferase: Csas.
- Ferricytochrome b5 => Ferrocytochrome b5. NADH + 2 Ferricytochrome b5 <=> NAD+ + 2 Ferrocytochrome b5 + H+ (R00100, EC 1.6.2.2). Catalysed by cytochrome-b5 reductase: 108616147, 108617777.
- N-Acetylneuraminate => N-Acetyl-D-mannosamine. N-Acetylneuraminate <=> N-Acetyl-D-mannosamine + Pyruvate (R01811, EC 4.1.3.3). Catalysed by N-acetylneuraminate lyase: 108619427.
- D-Glucose 1-phosphate <=> UDP-glucose. UTP + D-Glucose 1-phosphate <=> Diphosphate + UDP-glucose (R00289, EC 2.7.7.9). Catalysed by UTP--glucose-1-phosphate uridylyltransferase: UGP (108612917).
- N-Acetyl-alpha-D-glucosamine 1-phosphate => UDP-N-acetyl-alpha-D-glucosamine. UTP + N-Acetyl-alpha-D-glucosamine 1-phosphate <=> Diphosphate + UDP-N-acetyl-alpha-D-glucosamine (R00416, EC 2.7.7.23). Catalysed by UDP-N-acetylglucosamine/UDP-N-acetylgalactosamine diphosphorylase: mmy (108611236).

Modules complete in this genome
- GDP-L-Fuc biosynthesis, GDP-Man => GDP-L-Fuc (M01016)
